A KEGG organism pathway
Organism: Alexandromys fortis (reed vole) (Eukaryotes > Animals > Mammals > Rodents)
The steps and any description are KEGG's general ones. This genome's genes are matched to them by orthology.

[Interactions and regulation (reference wiring, genes placed by orthology)]
- Tetrahydrobiopterin is linked to Nos3 (relation type not given).
- Nos3 activates Nitric oxide.
- Heparan sulfate/Chondroitin sulfate/Hyaluronate binds Gpc1/Sdc1/Sdc4.
- Gpc1/Sdc1/Sdc4 indirectly activates the complex of Nos3 + Cav1/Cav2/Cav3 + Calm3 group (Calm3, Calm2, Calm1, Calml4, 126506775 [CALM], 126506795 [CALM]) + Hsp90ab1/Hsp90aa1/Hsp90b1.
- Calcium cation indirectly activates Nos3.
- Keap1 dissociates from Nfe2l2.
- Nfe2l2 induces expression of Hmox1, Gstm3 group (Gstm3, Mgst1, Gstt4, Mgst2, Gsto1, Gsto2, Mgst3, 126487880 [GST], 126487881 [GST], 126487883 [GST], 126487884 [GST], 126489682 [GST], 126491101 [GST], 126491187 [GST], 126491445 [GST], 126491866 [GST], 126491867 [GST], 126491868 [GST], 126491869 [GST], 126491870 [GST], 126495752 [GST], 126496924 [GST], 126496940 [GST], 126496941 [GST], 126499212 [GST], 126499222 [GST], 126501513 [GST], 126511192 [GST], 126488776 [GSTP], 126498812 [GSTP], 126498898 [GSTP], 126500077 [GSTP], 126515453 [GSTP]), Nqo1/126505058 [NQO1], Sqstm1, Txn2, Nos3, Nppc, Ass1, Thbd and Plat.
- Pecam1 indirectly activates Pik3ca group (Pik3ca, Pik3cb, Pik3cd, Pik3r2, Pik3r3, Pik3r1).
- Pik3ca group indirectly activates Akt2/Akt3/Akt1 and Itga2b/Itgav/Itgb3.
- Akt2/Akt3/Akt1 activates Nos3 by phosphorylation.
- Itga2b/Itgav/Itgb3 activates Src.
- Src activates Ptk2 by phosphorylation.
- Ptk2 indirectly activates Akt2/Akt3/Akt1.
- Ptk2 activates Arhgef2.
- Arhgef2 activates Rhoa group (Rhoa, 126500660 [RHOA], 126508779 [RHOA], 126513781 [RHOA]).
- Rhoa group activates Actg1/Actb/126505916 [ACTB_G1].
- The complex of Cdh5 + Kdr + Ctnnb1 indirectly activates Prkaa2/Prkaa1 and Pik3ca group.
- Map2k5 activates Mapk7 by phosphorylation.
- Mapk7 activates Nfe2l2 by phosphorylation.
- Mef2a/Mef2c induces expression of Klf2.
- Klf2 induces expression of Hmox1, Gstm3 group, Nqo1/126505058 [NQO1], Sqstm1, Txn2, Nos3, Nppc, Ass1, Thbd and Plat.
- Klf2 binds Nfkb1/Rela.
- Nfkb1/Rela induces expression of Mmp2/Mmp9, 126502700 [CTSL], 126492357 [CCL2]/126492360 [CCL2], Vcam1, Icam1, Sele, Tnf, Il1a/Il1b, Ifng, Pdgfa/Pdgfb, Edn1 and Vegfa.
- Nfe2l2 indirectly activates Dusp1.
- Dusp1 inhibits Mapk8/Mapk10/Mapk9 and Mapk12 group (Mapk12, Mapk11, Mapk13, Mapk14) by phosphorylation.
- Mapk12 group activates Fos/Jun by phosphorylation.
- Fos/Jun induces expression of Mmp2/Mmp9, 126502700 [CTSL], 126492357 [CCL2]/126492360 [CCL2], Vcam1, Icam1, Sele, Tnf, Il1a/Il1b, Ifng, Pdgfa/Pdgfb, Edn1 and Vegfa.
- Mapk8/Mapk10/Mapk9 activates Fos/Jun by phosphorylation.
- The complex of Cdh5 + Pecam1 + Kdr indirectly activates Itgav/Itgb3.
- Itgav/Itgb3 indirectly activates Nfkb1/Rela.
- Tnfrsf1a indirectly activates Map3k7 and Map3k5.
- Map3k7 activates Ikbkg/Chuk/Ikbkb by phosphorylation.
- Ikbkg/Chuk/Ikbkb indirectly activates Nfkb1/Rela.
- Map3k5 activates Map2k4/Map2k7 and Map2k4/Map2k6 by phosphorylation.
- Map2k4/Map2k6 activates Mapk12 group by phosphorylation.
- Map2k4/Map2k7 activates Mapk8/Mapk10/Mapk9 by phosphorylation.
- Il1r1/Il1r2 indirectly activates Map3k7 and Map3k5.
- Tp53 binds Sumo3 group (Sumo3, Sumo2, Sumo1, 126486674 [SUMO], 126487416 [SUMO], 126499153 [SUMO], 126501713 [SUMO], 126502207 [SUMO], 126504917 [SUMO], 126508283 [SUMO], 126511580 [SUMO], 126512897 [SUMO], 126515660 [SUMO]).
- Bmp4 activates Bmpr2 group (Bmpr2, Acvr2a, Acvr2b, Acvr1, Bmpr1a, Bmpr1b).
- Bmpr2 group indirectly activates the complex of Nox1 + Cyba + Ncf1 + Ncf2 + Rac1/Rac2/Rac3.
- The complex of Nox1 + Cyba + Ncf1 + Ncf2 + Rac1/Rac2/Rac3 indirectly activates Superoxide.
- Peroxynitrite indirectly activates Prkcz.
- Prkcz inhibits Mapk7 by phosphorylation.
- Prkcz binds Pias4.
- The complex of Pias4 + Prkcz activates the complex of Tp53 + Sumo3 group.
- Tp53 indirectly inhibits Bcl2.

[Genes]
- Nqo1 (126502838): NAD(P)H dehydrogenase [quinone] 1 isoform X1 [K00355; EC 1.6.5.2]
- 126505058: NAD(P)H dehydrogenase [quinone] 1 [K00355; EC 1.6.5.2]
- Hmox1 (126489141): heme oxygenase 1 [K00510; EC 1.14.14.18]
- 126487880: glutathione S-transferase Mu 1 isoform X1 [K00799; EC 2.5.1.18]
- 126487881: glutathione S-transferase Mu 1-like [K00799; EC 2.5.1.18]
- 126487883: glutathione S-transferase Mu 4-like [K00799; EC 2.5.1.18]
- 126487884: glutathione S-transferase Mu 4 [K00799; EC 2.5.1.18]
- 126489682: glutathione S-transferase-like isoform X1 [K00799; EC 2.5.1.18]
- 126491101: glutathione S-transferase A1 isoform X1 [K00799; EC 2.5.1.18]
- 126491187: glutathione S-transferase A2-like isoform X1 [K00799; EC 2.5.1.18]
- 126491445: glutathione S-transferase A4 [K00799; EC 2.5.1.18]
- 126491866: glutathione S-transferase Mu 3 isoform X1 [K00799; EC 2.5.1.18]
- 126491867: glutathione S-transferase Mu 6 isoform X1 [K00799; EC 2.5.1.18]
- 126491868: glutathione S-transferase Mu 7 [K00799; EC 2.5.1.18]
- 126491869: glutathione S-transferase Mu 2 [K00799; EC 2.5.1.18]
- 126491870: glutathione S-transferase Mu 2-like [K00799; EC 2.5.1.18]
- Gstm3 (126491889): glutathione S-transferase Mu 3 [K00799; EC 2.5.1.18]
- 126495752: glutathione S-transferase alpha-3 [K00799; EC 2.5.1.18]
- 126496924: glutathione S-transferase alpha-3-like [K00799; EC 2.5.1.18]
- 126496940: glutathione S-transferase A6 isoform X1 [K00799; EC 2.5.1.18]
- 126496941: glutathione S-transferase A6-like [K00799; EC 2.5.1.18]
- Mgst1 (126497282): microsomal glutathione S-transferase 1 [K00799; EC 2.5.1.18]
- 126499212: glutathione S-transferase theta-3 [K00799; EC 2.5.1.18]
- 126499222: glutathione S-transferase theta-1 isoform X1 [K00799; EC 2.5.1.18]
- Gstt4 (126499232): glutathione S-transferase theta-4 [K00799; EC 2.5.1.18]
- Mgst2 (126499310): microsomal glutathione S-transferase 2 [K00799; EC 2.5.1.18]
- 126501513: glutathione S-transferase theta-2-like [K00799; EC 2.5.1.18]
- Gsto1 (126503400): glutathione S-transferase omega-1 [K00799; EC 2.5.1.18]
- Gsto2 (126504036): glutathione S-transferase omega-2 [K00799; EC 2.5.1.18]
- 126511192: glutathione S-transferase omega-1-like [K00799; EC 2.5.1.18]
- Mgst3 (126511276): microsomal glutathione S-transferase 3 [K00799; EC 2.5.1.18]
- Pik3ca (126499173): phosphatidylinositol 4,5-bisphosphate 3-kinase catalytic subunit alpha isoform [K00922; EC 2.7.1.153]
- Pik3cb (126499912): phosphatidylinositol 4,5-bisphosphate 3-kinase catalytic subunit beta isoform isoform X1 [K00922; EC 2.7.1.153]
- Pik3cd (126508229): phosphatidylinositol 4,5-bisphosphate 3-kinase catalytic subunit delta isoform isoform X1 [K00922; EC 2.7.1.153]
- Plat (126504478): tissue-type plasminogen activator isoform X1 [K01343; EC 3.4.21.68]
- 126502700: procathepsin L [K01365; EC 3.4.22.15]
- Mmp2 (126502468): 72 kDa type IV collagenase [K01398; EC 3.4.24.24]
- Mmp9 (126506880): matrix metalloproteinase-9 isoform X1 [K01403; EC 3.4.24.35]
- Ass1 (126509456): argininosuccinate synthase [K01940; EC 6.3.4.5]
- Ctnnb1 (126501053): catenin beta-1 [K02105]
- Bcl2 (126487103): apoptosis regulator Bcl-2 [K02161]
- Calm3 (126494792): calmodulin-3 [K02183]
- Calm2 (126504141): calmodulin-2 [K02183]
- 126506775: calmodulin-like protein 3 [K02183]
- 126506795: calmodulin-4-like isoform X1 [K02183]
- Calm1 (126507242): calmodulin-1 [K02183]
- Calml4 (126507402): calmodulin-like protein 4 isoform X1 [K02183]
- Nfkb1 (126502367): nuclear factor NF-kappa-B p105 subunit [K02580]
- Pik3r2 (126491758): phosphatidylinositol 3-kinase regulatory subunit beta [K02649]
- Pik3r3 (126494148): phosphatidylinositol 3-kinase regulatory subunit gamma [K02649]
- Pik3r1 (126512534): phosphatidylinositol 3-kinase regulatory subunit alpha isoform X1 [K02649]
- Tnf (126494877): tumor necrosis factor [K03156]
- Tnfrsf1a (126514827): tumor necrosis factor receptor superfamily member 1A [K03158]
- Txn2 (126515784): thioredoxin, mitochondrial isoform X1 [K03671]
- Thbd (126512021): thrombomodulin [K03907]
- Hsp90ab1 (126486871): heat shock protein HSP 90-beta [K04079]
- Hsp90aa1 (126509085): heat shock protein HSP 90-alpha [K04079]
- Pdgfa (126514366): platelet-derived growth factor subunit A isoform X1 [K04359]
- Fos (126515189): protein c-Fos [K04379]
- Il1a (126496717): interleukin-1 alpha isoform X1 [K04383]
- Il1r1 (126496981): interleukin-1 receptor type 1 [K04386]
- Il1r2 (126496982): interleukin-1 receptor type 2 isoform X1 [K04387]
- Rac1 (126489822): ras-related C3 botulinum toxin substrate 1 isoform X1 [K04392]
- Map3k5 (126511959): mitogen-activated protein kinase kinase kinase 5 [K04426; EC 2.7.11.25]
- Map3k7 (126503643): mitogen-activated protein kinase kinase kinase 7 isoform X1 [K04427; EC 2.7.11.25]
- Map2k4 (126513961): dual specificity mitogen-activated protein kinase kinase 4 isoform X1 [K04430; EC 2.7.12.2]
- Map2k7 (126491615): dual specificity mitogen-activated protein kinase kinase 7 isoform X1 [K04431; EC 2.7.12.2]
- Map2k6 (126500469): dual specificity mitogen-activated protein kinase kinase 6 isoform X1 [K04433; EC 2.7.12.2]
- Mapk8 (126500615): mitogen-activated protein kinase 8 isoform X1 [K04440; EC 2.7.11.24]
- Mapk10 (126509741): mitogen-activated protein kinase 10 isoform X1 [K04440; EC 2.7.11.24]
- Mapk9 (126511413): mitogen-activated protein kinase 9 isoform X1 [K04440; EC 2.7.11.24]
- Mapk12 (126492719): mitogen-activated protein kinase 12 isoform X1 [K04441; EC 2.7.11.24]
- Mapk11 (126492755): mitogen-activated protein kinase 11 isoform X1 [K04441; EC 2.7.11.24]
- Mapk13 (126501977): mitogen-activated protein kinase 13 isoform X1 [K04441; EC 2.7.11.24]
- Mapk14 (126502008): mitogen-activated protein kinase 14 isoform X1 [K04441; EC 2.7.11.24]
- Jun (126497948): transcription factor Jun [K04448]
- Tp53 (126513928): cellular tumor antigen p53 isoform X1 [K04451]
- Mef2c (126507720): myocyte-specific enhancer factor 2C isoform X1 [K04454]
- Akt2 (126492538): RAC-beta serine/threonine-protein kinase [K04456; EC 2.7.11.1]
- Akt3 (126502126): RAC-gamma serine/threonine-protein kinase isoform X1 [K04456; EC 2.7.11.1]
- Akt1 (126509082): RAC-alpha serine/threonine-protein kinase [K04456; EC 2.7.11.1]
- Map2k5 (126507420): dual specificity mitogen-activated protein kinase kinase 5 isoform X1 [K04463; EC 2.7.12.2]
- Mapk7 (126514647): mitogen-activated protein kinase 7 isoform X1 [K04464; EC 2.7.11.24]
- Chuk (126504083): inhibitor of nuclear factor kappa-B kinase subunit alpha [K04467; EC 2.7.11.10]
- Rhoa (126499773): transforming protein RhoA [K04513]
- 126500660: transforming protein RhoA isoform X1 [K04513]
- 126508779: transforming protein RhoA-like [K04513]
- 126513781: transforming protein RhoA-like isoform X1 [K04513]
- Il1b (126496850): interleukin-1 beta [K04519]
- Bmp4 (126513813): bone morphogenetic protein 4 isoform X1 [K04662]
- Acvr2a (126500227): activin receptor type-2A [K04670; EC 2.7.11.30]
- Bmpr2 (126511851): bone morphogenetic protein receptor type-2 isoform X1 [K04671; EC 2.7.11.30]
- Bmpr1a (126500597): bone morphogenetic protein receptor type-1A [K04673; EC 2.7.11.30]
- Acvr1 (126488629): activin receptor type-1 [K04675; EC 2.7.11.30]
- Ifng (126515663): interferon gamma [K04687]
- Rela (126498562): transcription factor p65 isoform X1 [K04735]
- Trpv4 (126488023): transient receptor potential cation channel subfamily V member 4 [K04973]
- Kdr (126506434): vascular endothelial growth factor receptor 2 [K05098; EC 2.7.10.1]
- Vegfa (126488914): vascular endothelial growth factor A isoform X1 [K05448]
- Nfe2l2 (126487111): nuclear factor erythroid 2-related factor 2 isoform X1 [K05638]
- Actg1 (126500538): actin, cytoplasmic 2 [K05692]
- 126505916: LOW QUALITY PROTEIN: actin-like [K05692]
- Actb (126514350): actin, cytoplasmic 1 [K05692]
- Src (126507045): proto-oncogene tyrosine-protein kinase Src [K05704; EC 2.7.10.2]
- Ptk2 (126503359): focal adhesion kinase 1 isoform X1 [K05725; EC 2.7.10.2]
- Sdc1 (126501302): syndecan-1 [K06257]
- Cav1 (126503968): caveolin-1 [K06278]
- Pecam1 (126514981): platelet/endothelial cell adhesion molecule [K06471]
- Itga2b (126510551): integrin alpha 2B [K06476]
- Itgav (126487714): integrin alpha-V isoform X1 [K06487]
- Icam1 (126490552): intercellular adhesion molecule 1 [K06490]
- Itgb3 (126487550): integrin beta-3 isoform X1 [K06493]
- Sele (126511311): selectin, endothelial cell [K06494]
- Vcam1 (126506198): vascular cell adhesion molecule 1 [K06527]
- Cdh5 (126502874): cadherin 5, type 2, VE-cadherin [K06533]
- Prkaa2 (126498016): 5'-AMP-activated protein kinase catalytic subunit alpha-2 isoform X1 [K07198; EC 2.7.11.31]
- Prkaa1 (126499666): 5'-AMP-activated protein kinase catalytic subunit alpha-1 isoform X1 [K07198; EC 2.7.11.31]
- Ikbkb (126504411): inhibitor of nuclear factor kappa-B kinase subunit beta [K07209; EC 2.7.11.10]
- Ikbkg (126490256): inhibitor of nuclear factor kappa-B kinase subunit gamma [K07210]
- Rac2 (126515814): Ras-related C3 botulinum toxin substrate 2 [K07860]
- Rac3 (126500329): Ras-related C3 botulinum toxin substrate 3 [K07861]
- Nox1 (126491541): NADPH oxidase 1 isoform X1 [K08008]
- Cyba (126515561): cytochrome b-245 light chain [K08009]
- Ncf2 (126497365): neutrophil cytosol factor 2 [K08010]
- Ncf1 (126516028): neutrophil cytosol factor 1 [K08011]
- Gpc1 (126490813): glypican 1 [K08107]
- Mef2a (126505894): myocyte-specific enhancer factor 2A isoform X1 [K09260]
- Hsp90b1 (126503721): endoplasmin [K09487]
- Keap1 (126490522): kelch-like ECH-associated protein 1 isoform X1 [K10456]
- 126486674: small ubiquitin-related modifier 2-like [K12160]
- 126487416: small ubiquitin-related modifier 3 [K12160]
- 126499153: small ubiquitin-related modifier 1-like isoform X1 [K12160]
- Sumo3 (126500158): small ubiquitin-related modifier 3 [K12160]
- Sumo2 (126500530): small ubiquitin-related modifier 2 [K12160]
- 126501713: small ubiquitin-related modifier 2-like [K12160]
- 126502207: small ubiquitin-related modifier 2-like [K12160]
- 126504917: small ubiquitin-related modifier 2 [K12160]
- 126508283: small ubiquitin-related modifier 3-like [K12160]
- 126511580: small ubiquitin-related modifier 1 [K12160]
- Sumo1 (126511857): small ubiquitin-related modifier 1 isoform X1 [K12160]
- 126512897: small ubiquitin-related modifier 2-like [K12160]
- 126515660: small ubiquitin-related modifier 2-like [K12160]
- Nppc (126489085): C-type natriuretic peptide [K12336]
- Arhgef2 (126516129): rho guanine nucleotide exchange factor 2 isoform X1 [K12791]
- Cav2 (126503970): caveolin-2 isoform X1 [K12958]
- Cav3 (126505543): caveolin-3 [K12959]
- Nos3 (126489431): nitric oxide synthase, endothelial [K13242; EC 1.14.13.39]
- Bmpr1b (126488355): bone morphogenetic protein receptor type-1B isoform X1 [K13578; EC 2.7.11.30]
- Acvr2b (126501184): activin receptor type-2B isoform X1 [K13596; EC 2.7.11.30]
- Sqstm1 (126511461): sequestosome-1 isoform X1 [K14381]
- 126492357: C-C motif chemokine 2-like isoform X1 [K14624]
- 126492360: C-C motif chemokine 12-like [K14624]
- Pias4 (126489323): E3 SUMO-protein ligase PIAS4 isoform X1 [K16065; EC 2.3.2.27]
- Sdc4 (126506875): syndecan 4 [K16338]
- Edn1 (126501547): endothelin-1 [K16366]
- Pdgfb (126515738): platelet-derived growth factor subunit B isoform X1 [K17386]
- Klf2 (126492235): Krueppel-like factor 2 isoform X1 [K17845]
- Prkcz (126508139): protein kinase C zeta type isoform X1 [K18952; EC 2.7.11.13]
- Dusp1 (126498056): dual specificity protein phosphatase 1 [K21278; EC 3.1.3.16, 3.1.3.48]
- 126488776: glutathione S-transferase P-like [K23790; EC 2.5.1.18]
- 126498812: glutathione S-transferase P [K23790; EC 2.5.1.18]
- 126498898: glutathione S-transferase P-like isoform X1 [K23790; EC 2.5.1.18]
- 126500077: glutathione S-transferase P-like [K23790; EC 2.5.1.18]
- 126515453: glutathione S-transferase P-like [K23790; EC 2.5.1.18]

This pathway is Fluid shear stress and atherosclerosis - Alexandromys fortis (reed vole).
KEGG pathway mfot05418
Class: Human Diseases > Cardiovascular disease
